(R)-pantothenate biosynthesis in Clostridium gasigenes

Class: Cofactor biosynthesis. Proteins placed by automatic annotation (unreviewed entries).

Sub-pathway: (R)-pantoate from 3-methyl-2-oxobutanoate
Step 1 of 2: 3-methyl-2-oxobutanoate hydroxymethyltransferase (EC 2.1.2.11). Genes: panB (SAMN04488529_10611, A0A1H0T188)
  (6R)-5,10-methylene-5,6,7,8-tetrahydrofolate + 3-methyl-2-oxobutanoate + H2O = 2-dehydropantoate + (6S)-5,6,7,8-tetrahydrofolate [RHEA:11824]
Step 2 of 2: 2-dehydropantoate 2-reductase (EC 1.1.1.169). Genes: SAMN04488529_12039 (A0A1H0VVF4)
  (R)-pantoate + NADP(+) = 2-dehydropantoate + NADPH + H(+) [RHEA:16233]

Sub-pathway: beta-alanine from L-aspartate
Step 1 of 1: aspartate 1-decarboxylase (EC 4.1.1.11). Genes: panD (SAMN04488529_10613, A0A1H0T1T8)
  L-aspartate + H(+) = beta-alanine + CO2 [RHEA:19497]

Sub-pathway: (R)-pantothenate from (R)-pantoate and beta-alanine
Step 1 of 1: pantoate--beta-alanine ligase (AMP-forming) (EC 6.3.2.1). Genes: panC (SAMN04488529_10612, A0A1H0T256)
  (R)-pantoate + beta-alanine + ATP = (R)-pantothenate + AMP + diphosphate + H(+) [RHEA:10912]
